Riboflavin biosynthesis in Hymenobacter lapidarius

Class: Cofactor biosynthesis. Proteins placed by automatic annotation (unreviewed entries).

Sub-pathway: 2-hydroxy-3-oxobutyl phosphate from D-ribulose 5-phosphate
Step 1 of 1: 3,4-dihydroxy-2-butanone-4-phosphate synthase (EC 4.1.99.12); GTP cyclohydrolase II (EC 3.5.4.25). Genes: ribBA (BEN47_02665, A0A1G1T312)
  D-ribulose 5-phosphate = (2S)-2-hydroxy-3-oxobutyl phosphate + formate + H(+) [RHEA:18457]
  GTP + 4 H2O = 2,5-diamino-6-hydroxy-4-(5-phosphoribosylamino)-pyrimidine + formate + 2 phosphate + 3 H(+) [RHEA:23704]

Sub-pathway: 5-amino-6-(D-ribitylamino)uracil from GTP
Step 2 of 4: diaminohydroxyphosphoribosylaminopyrimidine deaminase (EC 3.5.4.26); 5-amino-6-(5-phosphoribosylamino)uracil reductase (EC 1.1.1.193). Genes: BEN47_17190 (A0A1G1SYN8)
  2,5-diamino-6-hydroxy-4-(5-phosphoribosylamino)-pyrimidine + H2O + H(+) = 5-amino-6-(5-phospho-D-ribosylamino)uracil + NH4(+) [RHEA:21868]
  5-amino-6-(5-phospho-D-ribitylamino)uracil + NADP(+) = 5-amino-6-(5-phospho-D-ribosylamino)uracil + NADPH + H(+) [RHEA:17845]

Sub-pathway: riboflavin from 2-hydroxy-3-oxobutyl phosphate and 5-amino-6-(D-ribitylamino)uracil
Step 1 of 2: 6,7-dimethyl-8-ribityllumazine synthase (EC 2.5.1.78). Genes: ribH (BEN47_09565, A0A1G1TB63)
  (2S)-2-hydroxy-3-oxobutyl phosphate + 5-amino-6-(D-ribitylamino)uracil = 6,7-dimethyl-8-(1-D-ribityl)lumazine + phosphate + 2 H2O + H(+) [RHEA:26152]
